CTP biosynthesis via de novo pathway in Aquabacterium lacunae

Class: Pyrimidine metabolism. Proteins placed by automatic annotation (unreviewed entries).

Sub-pathway: UDP from UMP (UMPK route)
Step 1 of 1: UMP kinase (EC 2.7.4.22). Genes: pyrH (EYS42_04460, A0A4Q9H049)
  UMP + ATP = UDP + ADP [RHEA:24400]

Sub-pathway: CTP from UDP
Step 2 of 2: CTP synthase (glutamine hydrolyzing) (EC 6.3.4.2). Genes: pyrG (EYS42_14005, A0A4Q9GWF4)
  UTP + L-glutamine + ATP + H2O = CTP + L-glutamate + ADP + phosphate + 2 H(+) [RHEA:26426]
  UTP + NH4(+) + ATP = CTP + ADP + phosphate + 2 H(+) [RHEA:16597]
  L-glutamine + H2O = L-glutamate + NH4(+) [RHEA:15889]
